Tetrahydrofolate biosynthesis in Caldibacillus thermoamylovorans

Class: Cofactor biosynthesis. Proteins placed by automatic annotation (unreviewed entries).

Sub-pathway: 2-amino-4-hydroxy-6-hydroxymethyl-7,8-dihydropteridine diphosphate from 7,8-dihydroneopterin triphosphate
Step 3 of 4: dihydroneopterin aldolase (EC 4.1.2.25). Genes: folB (BT1A1_0075, A0A090IQN0)
  7,8-dihydroneopterin = 6-hydroxymethyl-7,8-dihydropterin + glycolaldehyde [RHEA:10540]
Step 4 of 4: 2-amino-4-hydroxy-6-hydroxymethyldihydropteridine diphosphokinase (EC 2.7.6.3). Genes: BT1A1_0076 (A0A090IU59)
  6-hydroxymethyl-7,8-dihydropterin + ATP = (7,8-dihydropterin-6-yl)methyl diphosphate + AMP + H(+) [RHEA:11412]

Sub-pathway: 7,8-dihydrofolate from 2-amino-4-hydroxy-6-hydroxymethyl-7,8-dihydropteridine diphosphate and 4-aminobenzoate
Step 1 of 2: dihydropteroate synthase (EC 2.5.1.15). Genes: BT1A1_0074 (A0A090IPH3)
  (7,8-dihydropterin-6-yl)methyl diphosphate + 4-aminobenzoate = 7,8-dihydropteroate + diphosphate [RHEA:19949]

Sub-pathway: 5,6,7,8-tetrahydrofolate from 7,8-dihydrofolate
Step 1 of 1: dihydrofolate reductase (EC 1.5.1.3). Genes: dfrA (BT1A1_1985, A0A090IVU7)
  (6S)-5,6,7,8-tetrahydrofolate + NADP(+) = 7,8-dihydrofolate + NADPH + H(+) [RHEA:15009]
